Hopanoid biosynthesis in Paenibacillus validus

Class: Secondary metabolite biosynthesis. Proteins placed by automatic annotation (unreviewed entries).

Other members. Genes: shc (GNP93_05700, A0A7X2Z8G0)
